Protein export - Niallia taxi
KEGG pathway ntx03060
Organism: Niallia taxi (Prokaryotes > Bacteria > Bacilli > Niallia)
The steps and any description are KEGG's general ones. This genome's genes are matched to them by orthology.
Class: Genetic Information Processing > Folding, sorting and degradation

The protein export is the active transport of proteins from the cytoplasm to the exterior of the cell, or to the periplasmic compartment in Gram-negative bacteria. The sec dependent pathway is the general protein export system that transports newly synthesized proteins into or across the cell membrane. The translocation channel is formed from a conserved trimeric membrane protein complex, called the Sec61/SecY complex. The twin-arginine translocation (Tat) pathway is another protein transport system that transports folded proteins in bacteria, archaea, and chloroplasts. Many Tat systems comprise three functionally different membrane proteins, TatA, TatB, and TatC, but TatA and TatE seem to have overlapping functions, with TatA having by far the more important role.

Genes:
- secY (NQZ71_01525): preprotein translocase subunit SecY [K03076]
- secE (NQZ71_01700): preprotein translocase subunit SecE [K03073]
- secG (NQZ71_05240): preprotein translocase subunit SecG [K03075]
- secDF (NQZ71_07745): protein translocase subunit SecDF [K12257]
- yajC (NQZ71_07720): preprotein translocase subunit YajC [K03210]
- spoIIIJ (NQZ71_02335): YidC family membrane integrase SpoIIIJ [K03217]
- yidC (NQZ71_12640): membrane protein insertase YidC [K03217]
- secA (NQZ71_04865): preprotein translocase subunit SecA [K03070; EC 7.4.2.8]
- ffh (NQZ71_15030): signal recognition particle protein [K03106; EC 3.6.5.4]
- ffs (NQZ71_02205): signal recognition particle sRNA large type [K01983]
- ftsY (NQZ71_15050): signal recognition particle-docking protein FtsY [K03110]
- lepB (NQZ71_03925): signal peptidase I [K03100; EC 3.4.21.89]
- lepB (NQZ71_13365): signal peptidase I [K03100; EC 3.4.21.89]
- lepB (NQZ71_14270): signal peptidase I [K03100; EC 3.4.21.89]
- lepB (NQZ71_14995): signal peptidase I [K03100; EC 3.4.21.89]
- lepB (NQZ71_17710): signal peptidase I [K03100; EC 3.4.21.89]
- lspA (NQZ71_15260): signal peptidase II [K03101; EC 3.4.23.36]
